Organism: Musa acuminata
Source: PlantRegMap
Method: promoter scan with the factor's binding motif, no further support

Genes with the motif in their promoter (505):
GSMUA_Achr10G02650_001, GSMUA_Achr10G03130_001, GSMUA_Achr10G03190_001, GSMUA_Achr10G08050_001, GSMUA_Achr10G08560_001, GSMUA_Achr10G08830_001, GSMUA_Achr10G09610_001, GSMUA_Achr10G09830_001, GSMUA_Achr10G09870_001, GSMUA_Achr10G09960_001, GSMUA_Achr10G10330_001, GSMUA_Achr10G11250_001, GSMUA_Achr10G11590_001, GSMUA_Achr10G12740_001, GSMUA_Achr10G14390_001, GSMUA_Achr10G16240_001, GSMUA_Achr10G16270_001, GSMUA_Achr10G16362_001, GSMUA_Achr10G17070_001, GSMUA_Achr10G17390_001, GSMUA_Achr10G17830_001, GSMUA_Achr10G17850_001, GSMUA_Achr10G19000_001, GSMUA_Achr10G19060_001, GSMUA_Achr10G19460_001,
GSMUA_Achr10G19760_001, GSMUA_Achr10G20370_001, GSMUA_Achr10G20580_001, GSMUA_Achr10G21470_001, GSMUA_Achr10G22440_001, GSMUA_Achr10G23010_001, GSMUA_Achr10G23380_001, GSMUA_Achr10G23440_001, GSMUA_Achr10G23630_001, GSMUA_Achr10G25880_001, GSMUA_Achr10G27930_001, GSMUA_Achr10G28180_001, GSMUA_Achr10G28280_001, GSMUA_Achr10G28470_001, GSMUA_Achr10G28910_001, GSMUA_Achr10G29020_001, GSMUA_Achr10G30650_001, GSMUA_Achr10G30770_001, GSMUA_Achr11G01040_001, GSMUA_Achr11G01580_001, GSMUA_Achr11G02670_001, GSMUA_Achr11G04600_001, GSMUA_Achr11G07540_001, GSMUA_Achr11G08110_001, GSMUA_Achr11G08120_001,
GSMUA_Achr11G09390_001, GSMUA_Achr11G10140_001, GSMUA_Achr11G10250_001, GSMUA_Achr11G10480_001, GSMUA_Achr11G10760_001, GSMUA_Achr11G11002_001, GSMUA_Achr11G11490_001, GSMUA_Achr11G12110_001, GSMUA_Achr11G12500_001, GSMUA_Achr11G12730_001, GSMUA_Achr11G13140_001, GSMUA_Achr11G15340_001, GSMUA_Achr11G15670_001, GSMUA_Achr11G16060_001, GSMUA_Achr11G17560_001, GSMUA_Achr11G18400_001, GSMUA_Achr11G18670_001, GSMUA_Achr11G19680_001, GSMUA_Achr11G20120_001, GSMUA_Achr11G20800_001, GSMUA_Achr11G20940_001, GSMUA_Achr11G21220_001, GSMUA_Achr11G21450_001, GSMUA_Achr11G21600_001, GSMUA_Achr11G22050_001,
GSMUA_Achr11G22200_001, GSMUA_Achr11G23060_001, GSMUA_Achr11G23590_001, GSMUA_Achr11G24710_001, GSMUA_Achr11G25050_001, GSMUA_Achr11G25550_001, GSMUA_Achr11G25560_001, GSMUA_Achr11G25820_001, GSMUA_Achr11G25910_001, GSMUA_Achr11G25970_001, GSMUA_Achr1G00910_001, GSMUA_Achr1G01430_001, GSMUA_Achr1G02790_001, GSMUA_Achr1G02970_001, GSMUA_Achr1G03260_001, GSMUA_Achr1G04950_001, GSMUA_Achr1G06890_001, GSMUA_Achr1G07940_001, GSMUA_Achr1G09680_001, GSMUA_Achr1G10880_001, GSMUA_Achr1G11360_001, GSMUA_Achr1G13450_001, GSMUA_Achr1G15270_001, GSMUA_Achr1G16600_001, GSMUA_Achr1G17910_001,
GSMUA_Achr1G19130_001, GSMUA_Achr1G19310_001, GSMUA_Achr1G19370_001, GSMUA_Achr1G20200_001, GSMUA_Achr1G20900_001, GSMUA_Achr1G22340_001, GSMUA_Achr1G24080_001, GSMUA_Achr1G24240_001, GSMUA_Achr1G24422_001, GSMUA_Achr1G24740_001, GSMUA_Achr1G24820_001, GSMUA_Achr1G25060_001, GSMUA_Achr1G25130_001, GSMUA_Achr1G25680_001, GSMUA_Achr1G26063_001, GSMUA_Achr2G00320_001, GSMUA_Achr2G01200_001, GSMUA_Achr2G01320_001, GSMUA_Achr2G01480_001, GSMUA_Achr2G01490_001, GSMUA_Achr2G03090_001, GSMUA_Achr2G04070_001, GSMUA_Achr2G05650_001, GSMUA_Achr2G05810_001, GSMUA_Achr2G05930_001,
GSMUA_Achr2G06430_001, GSMUA_Achr2G06870_001, GSMUA_Achr2G07160_001, GSMUA_Achr2G07420_001, GSMUA_Achr2G07970_001, GSMUA_Achr2G08020_001, GSMUA_Achr2G08500_001, GSMUA_Achr2G08510_001, GSMUA_Achr2G10340_001, GSMUA_Achr2G10350_001, GSMUA_Achr2G11090_001, GSMUA_Achr2G11130_001, GSMUA_Achr2G12420_001, GSMUA_Achr2G12430_001, GSMUA_Achr2G13290_001, GSMUA_Achr2G14420_001, GSMUA_Achr2G15180_001, GSMUA_Achr2G15190_001, GSMUA_Achr2G15440_001, GSMUA_Achr2G15450_001, GSMUA_Achr2G17640_001, GSMUA_Achr2G18800_001, GSMUA_Achr2G20970_001, GSMUA_Achr2G21980_001, GSMUA_Achr2G22610_001,
GSMUA_Achr2G22900_001, GSMUA_Achr2G23210_001, GSMUA_Achr3G00700_001, GSMUA_Achr3G02050_001, GSMUA_Achr3G03670_001, GSMUA_Achr3G03810_001, GSMUA_Achr3G04610_001, GSMUA_Achr3G04640_001, GSMUA_Achr3G04960_001, GSMUA_Achr3G05950_001, GSMUA_Achr3G06220_001, GSMUA_Achr3G08700_001, GSMUA_Achr3G08960_001, GSMUA_Achr3G09960_001, GSMUA_Achr3G11030_001, GSMUA_Achr3G11480_001, GSMUA_Achr3G11600_001, GSMUA_Achr3G11620_001, GSMUA_Achr3G11750_001, GSMUA_Achr3G12380_001, GSMUA_Achr3G13270_001, GSMUA_Achr3G15930_001, GSMUA_Achr3G18880_001, GSMUA_Achr3G19290_001, GSMUA_Achr3G19510_001,
GSMUA_Achr3G20720_001, GSMUA_Achr3G21090_001, GSMUA_Achr3G22450_001, GSMUA_Achr3G22600_001, GSMUA_Achr3G23432_001, GSMUA_Achr3G24970_001, GSMUA_Achr3G25900_001, GSMUA_Achr3G26410_001, GSMUA_Achr3G26850_001, GSMUA_Achr3G29133_001, GSMUA_Achr3G30630_001, GSMUA_Achr3G31220_001, GSMUA_Achr3G31250_001, GSMUA_Achr3G31270_001, GSMUA_Achr3G31290_001, GSMUA_Achr3G31500_001, GSMUA_Achr3G32420_001, GSMUA_Achr3G32510_001, GSMUA_Achr4G00550_001, GSMUA_Achr4G00850_001, GSMUA_Achr4G01130_001, GSMUA_Achr4G01860_001, GSMUA_Achr4G01960_001, GSMUA_Achr4G02610_001, GSMUA_Achr4G02820_001,
GSMUA_Achr4G03010_001, GSMUA_Achr4G03920_001, GSMUA_Achr4G03930_001, GSMUA_Achr4G04430_001, GSMUA_Achr4G05090_001, GSMUA_Achr4G06540_001, GSMUA_Achr4G06570_001, GSMUA_Achr4G07080_001, GSMUA_Achr4G07700_001, GSMUA_Achr4G07910_001, GSMUA_Achr4G08600_001, GSMUA_Achr4G09500_001, GSMUA_Achr4G09510_001, GSMUA_Achr4G10440_001, GSMUA_Achr4G11220_001, GSMUA_Achr4G11630_001, GSMUA_Achr4G13910_001, GSMUA_Achr4G16900_001, GSMUA_Achr4G17430_001, GSMUA_Achr4G17520_001, GSMUA_Achr4G17780_001, GSMUA_Achr4G17800_001, GSMUA_Achr4G18610_001, GSMUA_Achr4G18800_001, GSMUA_Achr4G19200_001,
GSMUA_Achr4G19210_001, GSMUA_Achr4G19490_001, GSMUA_Achr4G20050_001, GSMUA_Achr4G21220_001, GSMUA_Achr4G21540_001, GSMUA_Achr4G21550_001, GSMUA_Achr4G24080_001, GSMUA_Achr4G28070_001, GSMUA_Achr4G29140_001, GSMUA_Achr4G30510_001, GSMUA_Achr4G31100_001, GSMUA_Achr4G31170_001, GSMUA_Achr5G00280_001, GSMUA_Achr5G01500_001, GSMUA_Achr5G02170_001, GSMUA_Achr5G03000_001, GSMUA_Achr5G03630_001, GSMUA_Achr5G03640_001, GSMUA_Achr5G03830_001, GSMUA_Achr5G06390_001, GSMUA_Achr5G06790_001, GSMUA_Achr5G07490_001, GSMUA_Achr5G07850_001, GSMUA_Achr5G08180_001, GSMUA_Achr5G09300_001,
GSMUA_Achr5G09800_001, GSMUA_Achr5G09810_001, GSMUA_Achr5G09960_001, GSMUA_Achr5G11540_001, GSMUA_Achr5G11580_001, GSMUA_Achr5G11960_001, GSMUA_Achr5G12280_001, GSMUA_Achr5G12460_001, GSMUA_Achr5G12470_001, GSMUA_Achr5G12660_001, GSMUA_Achr5G13760_001, GSMUA_Achr5G13850_001, GSMUA_Achr5G14240_001, GSMUA_Achr5G14252_001, GSMUA_Achr5G14510_001, GSMUA_Achr5G15950_001, GSMUA_Achr5G16430_001, GSMUA_Achr5G17270_001, GSMUA_Achr5G17800_001, GSMUA_Achr5G18730_001, GSMUA_Achr5G20000_001, GSMUA_Achr5G21820_001, GSMUA_Achr5G21830_001, GSMUA_Achr5G22150_001, GSMUA_Achr5G22430_001,
GSMUA_Achr5G23870_001, GSMUA_Achr5G24080_001, GSMUA_Achr5G24530_001, GSMUA_Achr5G25370_001, GSMUA_Achr5G26180_001, GSMUA_Achr5G26252_001, GSMUA_Achr5G26870_001, GSMUA_Achr5G27360_001, GSMUA_Achr5G28430_001, GSMUA_Achr5G28670_001, GSMUA_Achr5G28830_001, GSMUA_Achr5G28840_001, GSMUA_Achr6G01420_001, GSMUA_Achr6G02030_001, GSMUA_Achr6G02180_001, GSMUA_Achr6G03750_001, GSMUA_Achr6G04900_001, GSMUA_Achr6G06730_001, GSMUA_Achr6G07070_001, GSMUA_Achr6G07250_001, GSMUA_Achr6G08400_001, GSMUA_Achr6G09010_001, GSMUA_Achr6G10810_001, GSMUA_Achr6G11070_001, GSMUA_Achr6G11610_001,
GSMUA_Achr6G12050_001, GSMUA_Achr6G15370_001, GSMUA_Achr6G16120_001, GSMUA_Achr6G17460_001, GSMUA_Achr6G17750_001, GSMUA_Achr6G19590_001, GSMUA_Achr6G21170_001, GSMUA_Achr6G21400_001, GSMUA_Achr6G21780_001, GSMUA_Achr6G22730_001, GSMUA_Achr6G23930_001, GSMUA_Achr6G24000_001, GSMUA_Achr6G24170_001, GSMUA_Achr6G25820_001, GSMUA_Achr6G26140_001, GSMUA_Achr6G27000_001, GSMUA_Achr6G28190_001, GSMUA_Achr6G28650_001, GSMUA_Achr6G29810_001, GSMUA_Achr6G29940_001, GSMUA_Achr6G30690_001, GSMUA_Achr6G30940_001, GSMUA_Achr6G31210_001, GSMUA_Achr6G32030_001, GSMUA_Achr6G32070_001,
GSMUA_Achr6G32290_001, GSMUA_Achr6G34080_001, GSMUA_Achr6G34100_001, GSMUA_Achr6G34230_001, GSMUA_Achr6G34280_001, GSMUA_Achr6G35090_001, GSMUA_Achr6G35680_001, GSMUA_Achr6G36270_001, GSMUA_Achr7G00100_001, GSMUA_Achr7G00210_001, GSMUA_Achr7G01430_001, GSMUA_Achr7G01600_001, GSMUA_Achr7G01670_001, GSMUA_Achr7G01690_001, GSMUA_Achr7G01700_001, GSMUA_Achr7G02500_001, GSMUA_Achr7G03240_001, GSMUA_Achr7G05080_001, GSMUA_Achr7G05320_001, GSMUA_Achr7G06340_001, GSMUA_Achr7G06590_001, GSMUA_Achr7G06660_001, GSMUA_Achr7G06770_001, GSMUA_Achr7G10520_001, GSMUA_Achr7G10730_001,
GSMUA_Achr7G11103_001, GSMUA_Achr7G12020_001, GSMUA_Achr7G13250_001, GSMUA_Achr7G13710_001, GSMUA_Achr7G13720_001, GSMUA_Achr7G13900_001, GSMUA_Achr7G16412_001, GSMUA_Achr7G17380_001, GSMUA_Achr7G17770_001, GSMUA_Achr7G18650_001, GSMUA_Achr7G18660_001, GSMUA_Achr7G18820_001, GSMUA_Achr7G19430_001, GSMUA_Achr7G20264_001, GSMUA_Achr7G20970_001, GSMUA_Achr7G21100_001, GSMUA_Achr7G21120_001, GSMUA_Achr7G21450_001, GSMUA_Achr7G21462_001, GSMUA_Achr7G21570_001, GSMUA_Achr7G23340_001, GSMUA_Achr7G24300_001, GSMUA_Achr7G25410_001, GSMUA_Achr7G25750_001, GSMUA_Achr7G25760_001,
GSMUA_Achr7G25810_001, GSMUA_Achr7G27570_001, GSMUA_Achr8G00920_001, GSMUA_Achr8G01450_001, GSMUA_Achr8G02830_001, GSMUA_Achr8G05833_001, GSMUA_Achr8G06330_001, GSMUA_Achr8G06880_001, GSMUA_Achr8G08090_001, GSMUA_Achr8G08190_001, GSMUA_Achr8G08540_001, GSMUA_Achr8G09390_001, GSMUA_Achr8G10850_001, GSMUA_Achr8G11362_001, GSMUA_Achr8G13120_001, GSMUA_Achr8G14430_001, GSMUA_Achr8G17200_001, GSMUA_Achr8G18230_001, GSMUA_Achr8G18670_001, GSMUA_Achr8G19290_001, GSMUA_Achr8G19650_001, GSMUA_Achr8G20740_001, GSMUA_Achr8G20760_001, GSMUA_Achr8G21080_001, GSMUA_Achr8G21100_001,
GSMUA_Achr8G21390_001, GSMUA_Achr8G21580_001, GSMUA_Achr8G22800_001, GSMUA_Achr8G22810_001, GSMUA_Achr8G22950_001, GSMUA_Achr8G24360_001, GSMUA_Achr8G24710_001, GSMUA_Achr8G25130_001, GSMUA_Achr8G25960_001, GSMUA_Achr8G26850_001, GSMUA_Achr8G27090_001, GSMUA_Achr8G28090_001, GSMUA_Achr8G28370_001, GSMUA_Achr8G28450_001, GSMUA_Achr8G31420_001, GSMUA_Achr8G31430_001, GSMUA_Achr8G32000_001, GSMUA_Achr8G32840_001, GSMUA_Achr8G32950_001, GSMUA_Achr8G34090_001, GSMUA_Achr8G34100_001, GSMUA_Achr8G34440_001, GSMUA_Achr9G01170_001, GSMUA_Achr9G01400_001, GSMUA_Achr9G02980_001,
GSMUA_Achr9G03070_001, GSMUA_Achr9G03210_001, GSMUA_Achr9G03280_001, GSMUA_Achr9G03700_001, GSMUA_Achr9G04010_001, GSMUA_Achr9G06360_001, GSMUA_Achr9G08210_001, GSMUA_Achr9G09670_001, GSMUA_Achr9G09742_001, GSMUA_Achr9G10000_001, GSMUA_Achr9G10032_001, GSMUA_Achr9G12580_001, GSMUA_Achr9G12870_001, GSMUA_Achr9G13320_001, GSMUA_Achr9G14330_001, GSMUA_Achr9G15330_001, GSMUA_Achr9G15860_001, GSMUA_Achr9G15920_001, GSMUA_Achr9G16130_001, GSMUA_Achr9G18410_001, GSMUA_Achr9G18660_001, GSMUA_Achr9G18820_001, GSMUA_Achr9G19900_001, GSMUA_Achr9G20430_001, GSMUA_Achr9G21160_001,
GSMUA_Achr9G21810_001, GSMUA_Achr9G22370_001, GSMUA_Achr9G22380_001, GSMUA_Achr9G23550_001, GSMUA_Achr9G24390_001, GSMUA_Achr9G24550_001, GSMUA_Achr9G26570_001, GSMUA_Achr9G27530_001, GSMUA_Achr9G28440_001, GSMUA_Achr9G29870_001, GSMUA_Achr9G30480_001, GSMUA_Achr9G30870_001, GSMUA_Achr9G30880_001, GSMUA_Achr9G30920_001, GSMUA_AchrUn_randomG00760_001, GSMUA_AchrUn_randomG00870_001, GSMUA_AchrUn_randomG02450_001, GSMUA_AchrUn_randomG02780_001, GSMUA_AchrUn_randomG02910_001, GSMUA_AchrUn_randomG04030_001, GSMUA_AchrUn_randomG05000_001, GSMUA_AchrUn_randomG05250_001, GSMUA_AchrUn_randomG05632_001, GSMUA_AchrUn_randomG06070_001, GSMUA_AchrUn_randomG06410_001,
GSMUA_AchrUn_randomG06420_001, GSMUA_AchrUn_randomG07290_001, GSMUA_AchrUn_randomG09430_001, GSMUA_AchrUn_randomG09470_001, GSMUA_AchrUn_randomG09820_001, GSMUA_AchrUn_randomG10340_001, GSMUA_AchrUn_randomG12320_001, GSMUA_AchrUn_randomG13440_001, GSMUA_AchrUn_randomG14270_001, GSMUA_AchrUn_randomG14430_001, GSMUA_AchrUn_randomG14530_001, GSMUA_AchrUn_randomG14580_001, GSMUA_AchrUn_randomG15500_001, GSMUA_AchrUn_randomG17090_001, GSMUA_AchrUn_randomG17100_001, GSMUA_AchrUn_randomG18030_001, GSMUA_AchrUn_randomG18640_001, GSMUA_AchrUn_randomG18700_001, GSMUA_AchrUn_randomG20920_001, GSMUA_AchrUn_randomG21570_001, GSMUA_AchrUn_randomG22000_001, GSMUA_AchrUn_randomG22050_001, GSMUA_AchrUn_randomG22420_001, GSMUA_AchrUn_randomG23260_001, GSMUA_AchrUn_randomG24102_001,
GSMUA_AchrUn_randomG24480_001, GSMUA_AchrUn_randomG24890_001, GSMUA_AchrUn_randomG27360_001, GSMUA_AchrUn_randomG28160_001, GSMUA_AchrUn_randomG28740_001

Regulon: GSMUA_Achr11G09000_001 targets
